Corynebacterium-Pseudopelargi (paromita98/RECONSTRUCTION-OF-GENOME-SCALE-METABOLIC-MODEL): protein O-mannosylation II (mammals, core M1 and core M2)
Organism: Corynebacterium pseudopelargi
3 reactions and 2 genes.

1. GDPmannose:dolichyl-phosphate O-beta-D-mannosyltransferase, EC 2.4.1.83
   GDP-mannose + Dolichyl phosphate <-> GDP + Dolichyl phosphate D-mannose  (cytosol)
   Genes: NZ_CP033898_1_1231531_1232286
   KEGG R01009; MetaNetX MNXR106788

2. Dolichyl-phosphate-D-mannose:protein O-D-mannosyltransferase, EC 2.4.1.109
   Dolichyl phosphate D-mannose + Protein serine <-> Dolichyl phosphate + O-D-Mannosylprotein  (cytosol)
   Genes: NZ_CP033898_1_1638163_1639608
   KEGG R04072; MetaNetX MNXR108635

3. Dolichyl-phosphate-D-mannose:protein O-D-mannosyltransferase, EC 2.4.1.109
   Dolichyl phosphate + O-D-Mannosylprotein -> H+ + Dolichyl phosphate D-mannose + Protein  (cytosol)
   Genes: NZ_CP033898_1_1638163_1639608

Genes: NZ_CP033898_1_1231531_1232286, NZ_CP033898_1_1638163_1639608